Glycogen biosynthesis in Vitrella brassicaformis

Class: Glycan biosynthesis. Proteins placed by automatic annotation (unreviewed entries).

Other members. Genes: Vbra_21205 (A0A0G4F702), Vbra_16998 (A0A0G4G4K1)
